Protein processing in endoplasmic reticulum - Galbibacter sp. BG1
KEGG pathway gaa04141
Organism: Galbibacter sp. BG1 (Prokaryotes > Bacteria > Bacteroidota > Galbibacter)
Projected from a reference pathway through KEGG orthologs, so not all of it need apply to this organism.
Only part of this genome's gene assignments is listed here.
Class: Genetic Information Processing > Folding, sorting and degradation

The endoplasmic reticulum (ER) is a subcellular organelle where proteins are folded with the help of lumenal chaperones. Newly synthesized peptides enter the ER via the sec61 pore and are glycosylated. Correctly folded proteins are packaged into transport vesicles that shuttle them to the Golgi complex. Misfolded proteins are retained within the ER lumen in complex with molecular chaperones. Proteins that are terminally misfolded bind to BiP and are directed toward degradation through the proteasome in a process called ER-associated degradation (ERAD). Accumulation of misfolded proteins in the ER causes ER stress and activates a signaling pathway called the unfolded protein response (UPR). In certain severe situations, however, the protective mechanisms activated by the UPR are not sufficient to restore normal ER function and cells die by apoptosis.

## Genes
htpG (HX109_09840): molecular chaperone HtpG [K04079]
